Glycolate biosynthesis in Fulvimarina endophytica

Class: Organic acid metabolism. Proteins placed by automatic annotation (unreviewed entries).

Sub-pathway: glycolate from 2-phosphoglycolate
Step 1 of 1: phosphoglycolate phosphatase (EC 3.1.3.18). Genes: DYI37_04185 (A0A371X766)
  2-phosphoglycolate + H2O = glycolate + phosphate [RHEA:14369]
